# HCRT
Organism: Canis lupus familiaris
Protein name: Hypocretin neuropeptide precursor

Receptors in cell-cell communication lists:
- HCRTR1: listed by ConnectomeDB2025; inferred from the human pair; PMID 10498827, 11162621, 11250867, 11266181, 12208495, 12606634, 12702704, 14691055, 9491897
- HCRTR2 (Orexin receptor type 2): listed by ConnectomeDB2025; inferred from the human pair; PMID 12208495, 12702704, 18599270, 9491897
- NPFFR2: listed by ConnectomeDB2025; inferred from the human pair; PMID 12609745